Organism: Arsenicicoccus cauae. Proteins placed by automatic annotation (unreviewed entries).

Sub-pathway: (S)-lactate from pyruvate
Step 1 of 1: L-lactate dehydrogenase (EC 1.1.1.27). Genes: ldh (GGG17_03430, A0A6I3IQW6)
  (S)-lactate + NAD(+) = pyruvate + NADH + H(+) [RHEA:23444]

Pathway: pyruvate fermentation to lactate (fermentation) in Arsenicicoccus cauae.
